Fructose and mannose metabolism - Gulosibacter sediminis
KEGG pathway gsd00051
Organism: Gulosibacter sediminis (Prokaryotes > Bacteria > Actinomycetota > Gulosibacter)
Genes are placed on KEGG's reference pathway by orthology. The organism may not use every step.
Class: Metabolism > Carbohydrate metabolism

GDP-Man biosynthesis, Fru-6P => GDP-Man (module M01000, complete in this genome):
(1) D-Fructose 6-phosphate <=> D-Mannose 6-phosphate. D-Mannose 6-phosphate <=> D-Fructose 6-phosphate (R00772, EC 5.3.1.8). Catalysed by mannose-6-phosphate isomerase: manA (M3M28_10085).
(2) D-Mannose 6-phosphate <=> D-Mannose 1-phosphate (R01818, EC 5.4.2.8). Catalysed by phosphomannomutase: M3M28_10050, M3M28_10355.
(3) D-Mannose 1-phosphate => GDP-mannose. GTP + D-Mannose 1-phosphate <=> Diphosphate + GDP-mannose (R00885, EC 2.7.7.13). Catalysed by mannose-1-phosphate guanylyltransferase: M3M28_10425.

Further reactions:
  D-Fructose 1,6-bisphosphate => D-Fructose 6-phosphate. D-Fructose 1,6-bisphosphate + H2O <=> D-Fructose 6-phosphate + Orthophosphate (R00762, EC 3.1.3.11). Catalysed by fructose-1,6-bisphosphatase II: glpX (M3M28_04765).
  D-Fructose 1,6-bisphosphate <=> D-Glyceraldehyde 3-phosphate. D-Fructose 1,6-bisphosphate <=> Glycerone phosphate + D-Glyceraldehyde 3-phosphate (R01068, EC 4.1.2.13). Catalysed by fructose-bisphosphate aldolase, class II: fbaA (M3M28_04760), M3M28_07560.
  D-Glyceraldehyde 3-phosphate <=> Glycerone phosphate (R01015, EC 5.3.1.1). Catalysed by triosephosphate isomerase (TIM): tpiA (M3M28_06555).
  D-Fructose 1-phosphate <=> Glycerone phosphate + D-Glyceraldehyde (R02568, EC 4.1.2.13). Catalysed by fructose-bisphosphate aldolase, class II: fbaA, M3M28_07560.
  D-Fructose 1-phosphate => D-Fructose 1,6-bisphosphate. ATP + D-Fructose 1-phosphate <=> ADP + D-Fructose 1,6-bisphosphate (R13203, EC 2.7.1.56). Catalysed by 1-phosphofructokinase: M3M28_07995, M3M28_10905.
  L-Rhamnose <=> L-Rhamnulose (R02437, EC 5.3.1.14). Catalysed by L-rhamnose isomerase / sugar isomerase: rhaI (M3M28_11920).
  L-Rhamnulose => L-Rhamnulose 1-phosphate. ATP + L-Rhamnulose <=> ADP + L-Rhamnulose 1-phosphate (R03014, EC 2.7.1.5). Catalysed by rhamnulokinase: M3M28_11910.
  D-Allose 6-phosphate <=> D-Allulose 6-phosphate (R09030, EC 5.3.1.6). Catalysed by ribose 5-phosphate isomerase B: M3M28_03360.
  D-Mannitol 1-phosphate <=> D-Fructose 6-phosphate. D-Mannitol 1-phosphate + NAD+ <=> D-Fructose 6-phosphate + NADH + H+ (R00758, EC 1.1.1.17). Catalysed by mannitol-1-phosphate 5-dehydrogenase: M3M28_09635.
  Mannitol => D-Mannitol 1-phosphate. Protein N(pi)-phospho-L-histidine + Mannitol <=> Protein histidine + D-Mannitol 1-phosphate (R02704, EC 2.7.1.197). Catalysed by mannitol PTS system EIIA component: M3M28_10360; mannitol PTS system EIICBA or EIICB component: M3M28_09640.

Modules complete in this genome:
  GDP-Man biosynthesis, Fru-6P => GDP-Man (M01000)
